Organism: Homo sapiens

Components:
1. FHL2 (Four and a half LIM domains protein 2, UniProt Q14192)
2. B3GAT2 (Galactosylgalactosylxylosylprotein 3-beta-glucuronosyltransferase 2, UniProt Q9NPZ5)
3. RASL12 (Ras-like protein family member 12, UniProt Q9NYN1)

hu.MAP: huMAP3_01983.1
Evidence: machine learning method evidence used in automatic assertion (ECO:0008004)

Complex: Predicted complex B3GAT2-FHL2-RASL12
Complex Portal accession: CPX-19893